putrescine biosynthesis III

Organism: Volvox carteri
Source: VcarteriCyc enzyme list, placed on PMN pathways by enzyme name (computationally predicted pathway/genome database)

Identifier: PWY-46
Synonyms: ODC pathway
Pathway class: Putrescine Biosynthesis
Part of: superpathway of polyamine biosynthesis II
Linked pathways: putrescine -> spermidine biosynthesis I
Evidence in the reference record: experimental

Summary (from the reference record of this pathway):
General Backround The polyamines (the most common of which are putrescine, spermidine, and spermine) are a group of positively charged organic polycations that are involved in many biological processes, including binding to nucleic acids, stabilizing membranes, and stimulating several enzymes [PMID 3157043, 4873311, 1409623, 2185470]. While it is clear that polyamines are essential for normal cell growth, we still do not fully understand their specific molecular functions in vivo [PMID 3157043]. putrescine and spermidine are found in all life forms, and spermine is found mostly in eukaryotes. putrescine can be formed either directly from L-ornithine by ornithine decarboxylase (ODC) (see putrescine biosynthesis III) or indirectly from L-arginine by arginine decarboxylase (ADC) (see putrescine biosynthesis I and putrescine biosynthesis II). While the ODC pathway was considered the only mammalian pathway for polyamine biosynthesis, recently the presence of the ADC pathway in mammals has been demonstrated [PMID 11804860, 14738999]. In higher plants the presence of both pathways has been known for some time [PMID 11537482]. In bacteria, both pathways are common, and are often found side by side in the same organism [PMID 3157043]. About This Pathway In the ODC pathway putrescine is generated in a single reaction from L-ornithine by the enzyme ornithine decarboxylase. L-ornithine can be decarboxylated into putrescine for two purposes - either anabolically, for the generation of putrescine as a polyamine on its own, or as a precursor of spermidine, or catabolically, as a carbon and nitrogen source. Catabolic L-ornithine degradation is illustrated in the pathway superpathway of ornithine degradation. Enteric bacteria possess two forms of ornithine decarboxylase, a biosynthetic (or constitutive) form (for example, ornithine decarboxylase, biosynthetic), apparently present in all strains of Escherichia coli, and a biodegradative (or inducible) form (for example, ornithine decarboxylase, degradative), which is present in only some strains of Escherichia coli [PMID 3157043, 1939141]. Other organisms, such as Pseudomonas aeruginosa appear to have only a single ornithine decarboxylase, which is regulated in a complex manner to ensure proper expression for both polyamine biosynthesis and catabolism. Biosynthetic ornithine decarboxylase is inhibited by both putrescine and spermidine, and is activated by GTP and other nucleotides [PMID 4370496]. A synthetic compound, difluoromethylornithine, is a very potent mechanism-based (suicide) irreversible inhibitor of most ornithine decarboxylases, which has attracted much attention [PMID 6421528]. Interestingly, the Escherichia coli K-12 enzyme is completely immune to this inhibitor [PMID 6800359]. The formation of putrescine by the catalytic action of ornithine decarboxylase in Saccharomyces cerevisiae has been determined utilizing null mutants of the encoding gene (Δspe1) which are unable to grow but can be rescued by addition of polyamines to the growth medium [PMID 7929015, 7492339]. The regulation of the ornithine decarboxylase activity in yeast has been proposed to occur via an antizyme-like mechanism which controls the degradation of the enzyme [PMID 11535806].

Steps:
1. H2O + L-arginine => urea + L-ornithine (EC 3.5.3.1; ARGINASE-RXN)
   no enzyme is linked to this step in the database
2. L-ornithine + H+ => putrescine + CO2 (EC 4.1.1.17; ORNDECARBOX-RXN)
   enzyme: ornithine decarboxylase, encoded by Vocar.0019s0245, Vocar.0018s0192, Vocar.0018s0251

Genes (3): Vocar.0019s0245, Vocar.0018s0192, Vocar.0018s0251
